Pathway: Propanoate metabolism - Klebsiella variicola DSM 15968
KEGG pathway kvq00640
Organism: Klebsiella variicola DSM 15968 (Prokaryotes > Bacteria > Enterobacteria > Klebsiella)
Projected from a reference pathway through KEGG orthologs, so not all of it need apply to this organism.
Class: Metabolism > Carbohydrate metabolism

## Reactions
* Propenoyl-CoA <=> 3-Hydroxypropionyl-CoA. 3-Hydroxypropionyl-CoA <=> Propenoyl-CoA + H2O (R03045, EC 4.2.1.17). Catalysed by enoyl-CoA hydratase: SP68_00735; 3-hydroxyacyl-CoA dehydrogenase / enoyl-CoA hydratase / 3-hydroxybutyryl-CoA epimerase: SP68_07690; 3-hydroxyacyl-CoA dehydrogenase / enoyl-CoA hydratase / 3-hydroxybutyryl-CoA epimerase / enoyl-CoA isomerase: SP68_15825.
* 3-Oxopropanoate => Acetyl-CoA. 3-Oxopropanoate + CoA + NAD+ <=> Acetyl-CoA + CO2 + NADH + H+ (R00705, EC 1.2.1.18, 1.2.1.27). Catalysed by malonate-semialdehyde dehydrogenase (acetylating) / methylmalonate-semialdehyde dehydrogenase: SP68_17440.
* 3-Oxopropanoate => Acetyl-CoA. 3-Oxopropanoate + CoA + NADP+ <=> Acetyl-CoA + CO2 + NADPH + H+ (R00706, EC 1.2.1.18). Catalysed by malonate-semialdehyde dehydrogenase (acetylating) / methylmalonate-semialdehyde dehydrogenase: SP68_17440.
* (Z)-But-2-ene-1,2,3-tricarboxylate <=> (2S,3R)-3-Hydroxybutane-1,2,3-tricarboxylate. (2S,3R)-3-Hydroxybutane-1,2,3-tricarboxylate <=> (Z)-But-2-ene-1,2,3-tricarboxylate + H2O (R04425, EC 4.2.1.99). Catalysed by aconitate hydratase 2 / 2-methylisocitrate dehydratase: SP68_19085; aconitate hydratase A / 2-methylisocitrate dehydratase: SP68_25390.
* (2S,3R)-3-Hydroxybutane-1,2,3-tricarboxylate <=> Succinate. (2S,3R)-3-Hydroxybutane-1,2,3-tricarboxylate <=> Pyruvate + Succinate (R00409, EC 4.1.3.30). Catalysed by isocitrate/methylisocitrate lyase: SP68_16100.
* Propanoyl-CoA <=> Propionyladenylate. Propionyladenylate + CoA <=> AMP + Propanoyl-CoA (R00926, EC 6.2.1.1). Catalysed by acetyl-CoA synthetase: SP68_16510.
* Propionyladenylate <=> Propanoate. ATP + Propanoate <=> Diphosphate + Propionyladenylate (R01354, EC 6.2.1.1). Catalysed by acetyl-CoA synthetase: SP68_16510.
* Propanoyl phosphate <=> Propanoyl-CoA. Propanoyl-CoA + Orthophosphate <=> Propanoyl phosphate + CoA (R00921, EC 2.3.1.222, 2.3.1.8). Catalysed by phosphate acetyltransferase: SP68_07490; phosphate propanoyltransferase: SP68_10185; putative phosphotransacetylase: SP68_17800.
* 2-Oxobutanoate <=> Propanoyl-CoA. 2-Oxobutanoate + CoA <=> Propanoyl-CoA + Formate (R06987, EC 2.3.1.54). Catalysed by formate C-acetyltransferase: SP68_05070, SP68_23220.
* Enzyme N6-(dihydrolipoyl)lysine => Enzyme N6-(lipoyl)lysine. Enzyme N6-(dihydrolipoyl)lysine + NAD+ <=> Enzyme N6-(lipoyl)lysine + NADH + H+ (R07618, EC 1.8.1.4). Catalysed by dihydrolipoyl dehydrogenase: SP68_19065, SP68_19795.
* Propanoate <=> Propanoyl phosphate. ATP + Propanoate <=> ADP + Propanoyl phosphate (R01353, EC 2.7.2.1, 2.7.2.15). Catalysed by acetate kinase: SP68_07485; propionate kinase: SP68_05075; propionate kinase: SP68_10235.
* Propenoyl-CoA => Propanoyl-CoA. Propanoyl-CoA + NADP+ <=> Propenoyl-CoA + NADPH + H+ (R00919, EC 1.3.1.-). Catalysed by acrylyl-CoA reductase (NADPH): SP68_06090.
* beta-Alanine <=> 3-Oxopropanoate. beta-Alanine + 2-Oxoglutarate <=> 3-Oxopropanoate + L-Glutamate (R00908, EC 2.6.1.19). Catalysed by 4-aminobutyrate aminotransferase: SP68_13275; 4-aminobutyrate aminotransferase / (S)-3-amino-2-methylpropionate transaminase / 5-aminovalerate transaminase: SP68_19755.
* Acetyl-CoA => Malonyl-CoA. ATP + Acetyl-CoA + HCO3- <=> ADP + Orthophosphate + Malonyl-CoA (R00742, EC 6.4.1.2). Catalysed by acetyl-CoA carboxylase, biotin carboxylase subunit: SP68_12485; acetyl-CoA carboxylase carboxyl transferase subunit alpha: SP68_19460; acetyl-CoA carboxylase carboxyl transferase subunit beta: SP68_07580; acetyl-CoA carboxylase biotin carboxyl carrier protein: SP68_12480.
* (S)-Methylmalonate semialdehyde => Propanoyl-CoA. (S)-Methylmalonate semialdehyde + CoA + NAD+ <=> Propanoyl-CoA + CO2 + NADH + H+ (R00935, EC 1.2.1.27). Catalysed by malonate-semialdehyde dehydrogenase (acetylating) / methylmalonate-semialdehyde dehydrogenase: SP68_17440.
* Succinate <=> Succinyl-CoA. ATP + Succinate + CoA <=> ADP + Orthophosphate + Succinyl-CoA (R00405, EC 6.2.1.5). Catalysed by succinyl-CoA synthetase alpha subunit: SP68_22240; succinyl-CoA synthetase beta subunit: SP68_22235.
* 2-Hydroxybutanoic acid <=> 2-Oxobutanoate. 2-Hydroxybutanoic acid + NAD+ <=> 2-Oxobutanoate + NADH + H+ (R01000, EC 1.1.1.27). Catalysed by L-lactate dehydrogenase: SP68_01650.
* Glycerone phosphate => Methylglyoxal. Glycerone phosphate <=> Methylglyoxal + Orthophosphate (R01016, EC 4.2.3.3). Catalysed by methylglyoxal synthase: SP68_23475.
* Methylglyoxal => Hydroxyacetone. Methylglyoxal + NADPH + H+ <=> Hydroxyacetone + NADP+ (R02528, EC 1.1.1.-). Catalysed by NADP-dependent alcohol dehydrogenase: SP68_11215.
* Hydroxyacetone => Propane-1,2-diol. Propane-1,2-diol + NAD+ <=> Hydroxyacetone + NADH + H+ (R10717, EC 1.1.1.6). Catalysed by glycerol dehydrogenase: gldA (SP68_11620), gldA (SP68_15330).
* Propane-1,2-diol <=> (S)-Lactaldehyde. Propane-1,2-diol + NAD+ <=> (S)-Lactaldehyde + NADH + H+ (R02257, EC 1.1.1.77). Catalysed by lactaldehyde reductase: SP68_09945.
* (S)-Lactaldehyde <=> Methylglyoxal. (S)-Lactaldehyde + NAD+ <=> Methylglyoxal + NADH + H+ (R10715, EC 1.1.1.6). Catalysed by glycerol dehydrogenase: gldA.
* Propane-1,2-diol => Propanal. Propane-1,2-diol <=> Propanal + H2O (R02376, EC 4.2.1.28). Catalysed by propanediol dehydratase large subunit: pduC (SP68_10150); propanediol dehydratase medium subunit: pduD (SP68_10155); propanediol dehydratase small subunit: pduE (SP68_10160).
* Propanal => Propane-1-ol. Propane-1-ol + NAD+ <=> Propanal + NADH + H+ (R02377, EC 1.1.1.202). Catalysed by 1,3-propanediol dehydrogenase: SP68_11600; 1-propanol dehydrogenase: SP68_10210.
* Propanal => Propanoyl-CoA. Propanal + NAD+ + CoA <=> Propanoyl-CoA + NADH + H+ (R09097, EC 1.2.1.87). Catalysed by propionaldehyde dehydrogenase: SP68_10205.
